Organism: Ciceribacter thiooxidans F43B, genome GCF_014126615.1 (Alphaproteobacteria); 1 of 25 orthologous groups of one pathway present.

- TssI, Type VI secretion system spike component VgrG/TssI (COG3501): H4I97_RS20430 (WP_182308804.1, 170 aa)
Not found in this genome: TssA (COG3515), TssB (COG3516), TssC (COG3517), TssD (COG3157), TssE (COG3518), TssF (COG3519), TssG (COG3520), TssJ (COG3521), TssK (COG3522), TssL (COG3455), TssM (COG3523), TssN (COG6047), TssO (COG6048), Fha1 (COG3456), PAAR (COG4104), TagF (COG3913), TagJ (COG4455), TagO (COG6040), Tai4 (COG6045), Tsi6 (COG6042), Tsi6 (COG6043), TsiV (COG6046), Tae4 (COG6044), VasL (COG6041)

Pathway or system: Type VI secretion system.
